Murein Recycling in Streptomyces varsoviensis NRRL ISP 5346
Subsystem of EMBL GEMs Streptomyces varsoviensis NRRL ISP 5346, a genome-scale metabolic model of Streptomyces varsoviensis NRRL ISP 5346. It holds 20 reactions and 21 genes.
The model file names no subsystems; reactions are grouped by the subsystem or pathway that their identifiers have in BiGG, VMH, KEGG or MetaCyc, so a group may be only a fragment of its pathway.

1. D-alanine-D-alanine dipeptidase (ALAALAD), EC 3.4.13.22
   D-Alanyl-D-alanine + H2O => 2 D-Alanine  (cytosol)
   Genes: WP_048832926.1 or WP_078645559.1

2. Murein D,D-endopeptidase (murein5px4p) (periplasm) (MDDEP3pp)
   H2O + Two disacharide linked murein units, pentapeptide crosslinked tetrapeptide (A2pm->D-ala) (middle of chain) => Two linked disacharide pentapeptide and tetrapeptide murein units (uncrosslinked, middle of chain)  (periplasm)
   Genes: WP_030892890.1 or WP_078644188.1 or WP_078644197.1

3. Murein D,D-endopeptidase (murein4px4px4p) (periplasm) (MDDEP4pp)
   H2O + Three disacharide linked murein units (tetrapeptide crosslinked tetrapeptide (A2pm->D-ala) & tetrapeptide corsslinked tetrapeptide (A2pm->D-ala)) (middle of chain) => Three disacharide linked murein units (tetrapeptide crosslinked tetrapeptide (A2pm->D-ala), one uncrosslinked tetrapaptide) (middle of chain)  (periplasm)
   Genes: WP_030892890.1 or WP_078644188.1 or WP_078644197.1

4. Murein lytic transglycosylase (murein4px4p4p) (periplasm) (MLTGY4pp)
   Three disacharide linked murein units (tetrapeptide crosslinked tetrapeptide (A2pm->D-ala), one uncrosslinked tetrapaptide) (middle of chain) => N-Acetyl-D-glucosamine(anhydrous)N-Acetylmuramyl-tetrapeptide + Two disacharide linked murein units, tetrapeptide corsslinked tetrapeptide (A2pm->D-ala) (middle of chain)  (periplasm)
   Genes: WP_030892294.1

5. N-Acetyl-D-glucosamine(anhydrous)N-Acetylmuramyl-tetrapeptide amidase (periplasm) (AGM4PApp)
   N-Acetyl-D-glucosamine(anhydrous)N-Acetylmuramyl-tetrapeptide + H2O => L-alanine-D-glutamate-meso-2,6-diaminoheptanedioate-D-alanine + N-Acetyl-D-glucosamine(anhydrous)N-Acetylmuramic acid  (periplasm)
   Genes: WP_030891534.1

6. Tetrapeptide (LalaDgluMdapDala) transport via ABC system (periplasm) (4PEPTabcpp)
   ATP [cytosol] + H2O [cytosol] + L-alanine-D-glutamate-meso-2,6-diaminoheptanedioate-D-alanine [periplasm] => L-alanine-D-glutamate-meso-2,6-diaminoheptanedioate-D-alanine [cytosol] + ADP [cytosol] + H+ [cytosol] + Phosphate [cytosol]

7. Tetrapeptide L,D-carboxypeptidase (4PCP)
   L-alanine-D-glutamate-meso-2,6-diaminoheptanedioate-D-alanine + H2O => L-alanine-D-glutamate-meso-2,6-diaminoheptanedioate + D-Alanine  (cytosol)
   Genes: WP_078645488.1

8. UDP-N-acetylmuramate:L-alanyl-gamma-D-glutamyl-meso-diaminopimelate ligase (UM3PL)
   L-alanine-D-glutamate-meso-2,6-diaminoheptanedioate + ATP + UDP-N-acetylmuramate => ADP + H+ + Phosphate + UDP-N-acetylmuramoyl-L-alanyl-D-gamma-glutamyl-meso-2,6-diaminopimelate  (cytosol)

9. GlcNAc-anhMurNAc tetrapeptide transport in via proton symport (periplasm) (AGM4Pt2pp)
   N-Acetyl-D-glucosamine(anhydrous)N-Acetylmuramyl-tetrapeptide [periplasm] + H+ [periplasm] => N-Acetyl-D-glucosamine(anhydrous)N-Acetylmuramyl-tetrapeptide [cytosol] + H+ [cytosol]

10. N-Acetyl-D-glucosamine(anhydrous)N-Acetylmuramyl-tetrapeptide beta -1,4-N-acetylglucosaminidase (AGM4PH)
   N-Acetyl-D-glucosamine(anhydrous)N-Acetylmuramyl-tetrapeptide + H2O => N-Acetyl-D-glucosamine + 1,6-anhydrous-N-Acetylmuramyl-tetrapeptide  (cytosol)

11. N-acetylglucosamine kinase (ACGAMK), EC 2.7.1.59
   N-Acetyl-D-glucosamine + ATP => N-Acetyl-D-glucosamine 6-phosphate + ADP + H+  (cytosol)

12. Anhydrous-N-Acetylmuramyl-tetrapeptide L,D-carboxypeptidase (AM4PCP)
   1,6-anhydrous-N-Acetylmuramyl-tetrapeptide + H2O => D-Alanine + 1,6-anhydrous-N-Acetylmuramyl-tripeptide  (cytosol)
   Genes: WP_078645488.1

13. Anhydrous-N-Acetylmuramyl-tripeptide amidase (AM3PA)
   1,6-anhydrous-N-Acetylmuramyl-tripeptide + H2O => L-alanine-D-glutamate-meso-2,6-diaminoheptanedioate + 1,6-anhydrous-N-Acetylmuramate  (cytosol)
   Genes: WP_030891534.1

14. 1,6-anhydrous-N-Acetylmuramate kinase (ANHMK)
   1,6-anhydrous-N-Acetylmuramate + ATP + H2O => N-acetylmuramate 6-phosphate + ADP + H+  (cytosol)

15. Murein D,D-endopeptidase (murein4px4p) (periplasm) (MDDEP1pp)
   H2O + Two disacharide linked murein units, tetrapeptide corsslinked tetrapeptide (A2pm->D-ala) (middle of chain) => Two linked disacharide tetrapeptide murein units (uncrosslinked, middle of chain)  (periplasm)
   Genes: WP_030892890.1 or WP_078644188.1 or WP_078644197.1

16. Murein lytic transglycosylase (murein4p4p) (periplasm) (MLTGY1pp)
   Two linked disacharide tetrapeptide murein units (uncrosslinked, middle of chain) => 2 N-Acetyl-D-glucosamine(anhydrous)N-Acetylmuramyl-tetrapeptide  (periplasm)
   Genes: WP_030892294.1

17. Murein L,D-endopeptidase (murein5px3p) (periplasm) (MLDEP2pp)
   H2O + Two disacharide linked murein units, pentapeptide corsslinked tripeptide (A2pm->A2pm) (middle of chain) => Two linked disacharide pentapeptide and tripeptide murein units (uncrosslinked, middle of chain)  (periplasm)
   Genes: WP_030880411.1 or WP_030884357.1 or WP_030884525.1 or WP_030890425.1 or WP_048832372.1

18. Murein lytic transglycosylase (murein4p3p) (periplasm) (MLTGY2pp)
   Two linked disacharide tetrapeptide and tripeptide murein units (uncrosslinked, middle of chain) => N-Acetyl-D-glucosamine(anhydrous)N-Acetylmuramyl-tripeptide + N-Acetyl-D-glucosamine(anhydrous)N-Acetylmuramyl-tetrapeptide  (periplasm)
   Genes: WP_030892294.1

19. N-Acetyl-D-glucosamine(anhydrous)N-Acetylmuramyl-tripeptide amidase (periplasm) (AGM3PApp)
   N-Acetyl-D-glucosamine(anhydrous)N-Acetylmuramyl-tripeptide + H2O => L-alanine-D-glutamate-meso-2,6-diaminoheptanedioate + N-Acetyl-D-glucosamine(anhydrous)N-Acetylmuramic acid  (periplasm)
   Genes: WP_030891534.1

20. Tripeptide (LalaDgluMdap) transport via ABC system (periplasm) (3PEPTabcpp)
   ATP [cytosol] + H2O [cytosol] + L-alanine-D-glutamate-meso-2,6-diaminoheptanedioate [periplasm] => L-alanine-D-glutamate-meso-2,6-diaminoheptanedioate [cytosol] + ADP [cytosol] + H+ [cytosol] + Phosphate [cytosol]
   Genes: (WP_030878217.1 and WP_030878220.1 and WP_030878259.1 and WP_030878260.1 and WP_030884642.1) or (WP_030878217.1 and WP_030878220.1 and WP_030878260.1 and WP_030878426.1 and WP_030884510.1) or (WP_030878220.1 and WP_030878260.1 and WP_030878426.1 and WP_030884510.1 and WP_030884518.1)